Pentose and glucuronate interconversions in Nonomuraea pusilla DSM 43357
Subsystem of EMBL GEMs Nonomuraea pusilla DSM 43357, a genome-scale metabolic model of Nonomuraea pusilla DSM 43357. It holds 3 reactions and 3 genes.
The model file names no subsystems; reactions are grouped by the subsystem or pathway that their identifiers have in BiGG, VMH, KEGG or MetaCyc, so a group may be only a fragment of its pathway.

1. Ribitol transport in via proton symporter (Rbtt2)
   H+ [extracellular space] + Ribitol [extracellular space] -> H+ [cytosol] + Ribitol [cytosol]

2. Ribitol dehydrogenase (RBTDG), EC 1.1.1.56
   NAD+ + Ribitol <-> H+ + NADH + D-Ribulose  (cytosol)
   Genes: WP_055509858.1 or WP_091100768.1

3. RBK Dr (RBK_Dr), EC 2.7.1.16, 2.7.1.47
   ATP + D-Ribulose -> ADP + H+ + D-Ribulose 5-phosphate  (cytosol)
   Genes: WP_091103544.1

Genes: WP_091103544.1, WP_055509858.1, WP_091100768.1